(R)-mevalonate biosynthesis in Circinella minor

Class: Metabolic intermediate biosynthesis. Proteins placed by automatic annotation (unreviewed entries).

Sub-pathway: (R)-mevalonate from acetyl-CoA
Step 3 of 3: hydroxymethylglutaryl-CoA reductase (NADPH) (EC 1.1.1.34). Genes: INT45_007535 (A0A8H7SDR7), INT45_010761 (A0A8H7VEG4)
  (R)-mevalonate + 2 NADP(+) + CoA = (3S)-3-hydroxy-3-methylglutaryl-CoA + 2 NADPH + 2 H(+) [RHEA:15989]
